Pathway: Vancomycin resistance - Pararhodospirillum photometricum
KEGG pathway rpm01502
Organism: Pararhodospirillum photometricum (Prokaryotes > Bacteria > Alphaproteobacteria > Pararhodospirillum)
Derived from the reference map by orthology, which does not show that the pathway is active here.
Only part of this genome's gene assignments is listed here.
Class: Human Diseases > Drug resistance: antimicrobial

Vancomycin (VCM) is a glycopeptide antibiotic agent that inhibits the synthesis of peptidolgycan in the production of bacterial cell walls. It is active in most Gram-positive bacteria and acts by binding to the D-Ala-D-Ala C-terminus of pentapeptide, thus blocking the addition of subunits to the peptidoglycan backbone. The resistance to VCM was first described among enterococci in the late 1980s in Europe. Subsequently, vancomycin-resistant enteococci (VRE) have been observed in many countries. The genes encoding resistance are carried on plasmids that can tranfer themselves from cell to cell and on tranponsons that can jump from plamids to the chromosome. Up to now, at least six resistance operon types are characterized, namely VanA, VanB, VanC, VanD, VanE and VanG. The VanA and VanB operons are detected on plasmids or in the chromosome, whereas the rest are found in the chromosome. In addition, Streptomyces, which is non-pathogenic, non-glycopeptide-producing actinomycete, also shows high-level resistance to VCM. In Streptomyces, novel genes (vanK and vanJ) are characterized with no counterparts found in the resistance clusters of pathogenic bacteria. The expression of vancomycin resistance pathway is induced by the VanS-VanR two component system, and D-Ala-D-Lac or D-Ala-D-Ser dipsipeptides are formed in place of D-Ala-D-Ala dipeptide. Thus, VCM cannot bind to pentadepsipeptide[D-Lac] or pentadepsipeptide[D-Ser]. The D-Ala-D-Lac variation shows high levels of resistance to VCM, especially in VanA type, wheras the D-Ala-D-Ser variation shows low levels of resistance. The modified pepidoglycan can interact with cross-linking enzymes (PBPs), thus cell wall is successfully formed.

## Genes
* mraY (RSPPHO_02663): Phospho-N-acetylmuramoyl-pentapeptide-transferas e [K01000; EC 2.7.8.13]
* alr (RSPPHO_01422): Alanine racemase [K01775; EC 5.1.1.1]
* ddl (RSPPHO_02657): D-alanine--D-alanine ligase [K01921; EC 6.3.2.4]
* RSPPHO_02664: UDP-N-acetylmuramoyl-tripeptide--D-alanyl-D-alanine ligase [K01929; EC 6.3.2.10]
* RSPPHO_02665: UDP-N-acetylmuramoyl-tripeptide--D-alanyl-D-alanine ligase [K01929; EC 6.3.2.10]
* murG (RSPPHO_02660): UDP-N-acetylglucosamine--N-acetylmuramyl-(pentapeptide) pyrophosphoryl-undecaprenol N-acetylglucosamine transferase [K02563; EC 2.4.1.227]
* RSPPHO_01149: Peptidase M15D, vanX D-ala-D-ala dipeptidase [K08641; EC 3.4.13.22]
